Tyrosine metabolism - Parasaccharibacter sp. TMW 2.1888
KEGG pathway parz00350
Organism: Parasaccharibacter sp. TMW 2.1888 (Prokaryotes > Bacteria > Alphaproteobacteria > Parasaccharibacter)
The steps and any description are KEGG's general ones. This genome's genes are matched to them by orthology.
Class: Metabolism > Amino acid metabolism

Reactions
  L-Tyrosine <=> 3-(4-Hydroxyphenyl)pyruvate. L-Tyrosine + 2-Oxoglutarate <=> 3-(4-Hydroxyphenyl)pyruvate + L-Glutamate (R00734, EC 2.6.1.1, 2.6.1.57, 2.6.1.9). Catalysed by aspartate aminotransferase: DTQ13_01235, DTQ13_01240; histidinol-phosphate aminotransferase: DTQ13_06880; aromatic-amino-acid transaminase: DTQ13_05545.
  Succinate semialdehyde => Succinate. Succinate semialdehyde + NAD+ + H2O <=> Succinate + NADH + H+ (R00713, EC 1.2.1.16). Catalysed by succinate-semialdehyde dehydrogenase / glutarate-semialdehyde dehydrogenase: DTQ13_03615.
  Succinate semialdehyde => Succinate. Succinate semialdehyde + NADP+ + H2O <=> Succinate + NADPH + H+ (R00714, EC 1.2.1.16, 1.2.1.79). Catalysed by succinate-semialdehyde dehydrogenase / glutarate-semialdehyde dehydrogenase: DTQ13_03615.
  3,4-Dihydroxyphenylethyleneglycol <=> 3,4-Dihydroxymandelaldehyde. 3,4-Dihydroxyphenylethyleneglycol + NAD+ <=> 3,4-Dihydroxymandelaldehyde + NADH + H+ (R04880, EC 1.1.1.1). Catalysed by S-(hydroxymethyl)glutathione dehydrogenase / alcohol dehydrogenase: DTQ13_00205.
